DUMP biosynthesis in Sphaeroforma arctica JP610

Class: Pyrimidine metabolism. Proteins placed by automatic annotation (unreviewed entries).

Sub-pathway: dUMP from dCTP (dUTP route)
Step 2 of 2: dUTP diphosphatase (EC 3.6.1.23). Genes: SARC_01856 (A0A0L0GAG4)
  dUTP + H2O = dUMP + diphosphate + H(+) [RHEA:10248]
